Organism: Serratia symbiotica str. Tucson. Proteins placed by automatic annotation (unreviewed entries).

Sub-pathway: heme O from protoheme
Step 1 of 1: heme o synthase (EC 2.5.1.141). Genes: cyoE (SSYM_2319, E9CP83)
  heme b + (2E,6E)-farnesyl diphosphate + H2O = Fe(II)-heme o + diphosphate [RHEA:28070]

Pathway: heme O biosynthesis (porphyrin-containing compound metabolism) in Serratia symbiotica str. Tucson.
